Organism: Melaminivora suipulveris SC2-9, genome GCF_003008575.1 (Betaproteobacteria); 5 of 10 orthologous groups of one pathway present.

- AcoB, Pyruvate/2-oxoglutarate/acetoin dehydrogenase complex, dehydrogenase (E1) component, beta subunit (COG0022; EC 1.2.4.1): C6568_RS05290 (WP_234026803.1, 310 aa), C6568_RS05975 (WP_106685377.1, 336 aa)
- AceF, Pyruvate/2-oxoglutarate dehydrogenase complex, dihydrolipoamide acyltransferase (E2) component (COG0508; EC 2.3.1.12): C6568_RS00195 (WP_106682333.1, 420 aa), C6568_RS05970 (WP_106683333.1, 455 aa), C6568_RS17500 (WP_106685214.1, 579 aa), C6568_RS17505 (WP_106685215.1, 637 aa)
- PorG, Pyruvate:ferredoxin oxidoreductase or related 2-oxoacid:ferredoxin oxidoreductase, gamma subunit (COG1014; EC 1.2.7.1): C6568_RS10055 (WP_106684005.1, 1209 aa)
- AcoA, TPP-dependent pyruvate or acetoin dehydrogenase subunit alpha (COG1071; EC 1.2.4.1): C6568_RS05285 (WP_234026751.1, 334 aa), C6568_RS05980 (WP_106683334.1, 412 aa)
- AceE, Pyruvate dehydrogenase complex, dehydrogenase (E1) component (COG2609; EC 1.2.4.1): C6568_RS17495 (WP_106685213.1, 901 aa)
Not found in this genome: PorA (COG0674), PorB (COG1013), PorD (COG1144), PflD (COG1882), PDC1 (COG3961)

Pathway or system: Pyruvate oxidation.
